Galactose metabolism in Acetobacter oryzoeni

Class: Carbohydrate metabolism. Proteins placed by automatic annotation (unreviewed entries).

Member: UDP-glucose 4-epimerase (EC 5.1.3.2). Genes: galE (EOV40_003870, A0A5B9GFJ5)
  UDP-alpha-D-glucose = UDP-alpha-D-galactose [RHEA:22168]
